A KEGG organism pathway
Organism: Halobaculum magnesiiphilum (Prokaryotes > Archaea > Methanobacteriota > Halobaculum)
Projected from a reference pathway through KEGG orthologs, so not all of it need apply to this organism.

Reactions
7-Methyl-3-oxo-6-octenoyl-CoA => 5-Methylhex-4-enoyl-CoA. 7-Methyl-3-oxo-6-octenoyl-CoA + CoA <=> 5-Methylhex-4-enoyl-CoA + Acetyl-CoA (R08091, EC 2.3.1.16). Catalysed by acetyl-CoA acyltransferase: K6T50_07995.
5-Methyl-3-oxo-4-hexenoyl-CoA => 3-Methylcrotonyl-CoA. 5-Methyl-3-oxo-4-hexenoyl-CoA + CoA <=> 3-Methylcrotonyl-CoA + Acetyl-CoA (R08095, EC 2.3.1.16). Catalysed by acetyl-CoA acyltransferase: K6T50_07995.

This pathway is Pinene, camphor and geraniol degradation - Halobaculum magnesiiphilum.
KEGG pathway hmp00907
Class: Metabolism > Metabolism of terpenoids and polyketides
